One subsystem of EMBL GEMs Runella zeae DSM 19591, a genome-scale metabolic model of Runella zeae DSM 19591: 27 reactions and 16 genes.
The model file names no subsystems; reactions are grouped by the subsystem or pathway that their identifiers have in BiGG, VMH, KEGG or MetaCyc, so a group may be only a fragment of its pathway.

reaction | equation | compartment | EC | gene rule | PMID
D-alanine-D-alanine dipeptidase | D-Alanyl-D-alanine + H2O -> 2 D-Alanine | cytosol | 3.4.13.22 | WP_084650739.1 | -
L-alanyl-gamma-glutamate epimerase | L-alanine-D-glutamate <-> L-alanine-L-glutamate | cytosol | 5.1.1.20 | WP_028663966.1 | -
L-alanyl-gamma-L-glutamate peptidase | L-alanine-L-glutamate + H2O -> L-Alanine + L-Glutamate | cytosol | 3.4.13.18 | - | -
Murein D,D-endopeptidase (murein5px4p) (periplasm) | H2O + Two disacharide linked murein units, pentapeptide crosslinked tetrapeptide (A2pm->D-ala) (middle of chain) -> Two linked disacharide pentapeptide and tetrapeptide murein units (uncrosslinked, middle of chain) | periplasm | - | WP_037327549.1 | -
Murein D,D-endopeptidase (murein4px4px4p) (periplasm) | H2O + Three disacharide linked murein units (tetrapeptide crosslinked tetrapeptide (A2pm->D-ala) & tetrapeptide corsslinked tetrapeptide (A2pm->D-ala)) (middle of chain) -> Three disacharide linked murein units (tetrapeptide crosslinked tetrapeptide (A2pm->D-ala), one uncrosslinked tetrapaptide) (middle of chain) | periplasm | - | WP_037327549.1 | -
Murein lytic transglycosylase (murein4px4p4p) (periplasm) | Three disacharide linked murein units (tetrapeptide crosslinked tetrapeptide (A2pm->D-ala), one uncrosslinked tetrapaptide) (middle of chain) -> N-Acetyl-D-glucosamine(anhydrous)N-Acetylmuramyl-tetrapeptide + Two disacharide linked murein units, tetrapeptide corsslinked tetrapeptide (A2pm->D-ala) (middle of chain) | periplasm | - | WP_028668366.1 | -
GlcNAc-anhMurNAc tetrapeptide transport in via proton symport (periplasm) | N-Acetyl-D-glucosamine(anhydrous)N-Acetylmuramyl-tetrapeptide [periplasm] + H+ [periplasm] -> N-Acetyl-D-glucosamine(anhydrous)N-Acetylmuramyl-tetrapeptide [cytosol] + H+ [cytosol] | several | - | - | -
N-Acetyl-D-glucosamine(anhydrous)N-Acetylmuramyl-tetrapeptide amidase | N-Acetyl-D-glucosamine(anhydrous)N-Acetylmuramyl-tetrapeptide + H2O -> L-alanine-D-glutamate-meso-2,6-diaminoheptanedioate-D-alanine + N-Acetyl-D-glucosamine(anhydrous)N-Acetylmuramic acid | cytosol | - | WP_028668517.1 | -
Tetrapeptide L,D-carboxypeptidase | L-alanine-D-glutamate-meso-2,6-diaminoheptanedioate-D-alanine + H2O -> L-alanine-D-glutamate-meso-2,6-diaminoheptanedioate + D-Alanine | cytosol | - | WP_028664951.1 or WP_028666904.1 | -
UDP-N-acetylmuramate:L-alanyl-gamma-D-glutamyl-meso-diaminopimelate ligase | L-alanine-D-glutamate-meso-2,6-diaminoheptanedioate + ATP + UDP-N-acetylmuramate -> ADP + H+ + Phosphate + UDP-N-acetylmuramoyl-L-alanyl-D-gamma-glutamyl-meso-2,6-diaminopimelate | cytosol | - | WP_028668681.1 | -
UDP-N-acetylmuramate:L-alanyl-gamma-D-glutamyl-meso-diaminopimelate-D-alanine ligase | L-alanine-D-glutamate-meso-2,6-diaminoheptanedioate-D-alanine + ATP + UDP-N-acetylmuramate -> ADP + H+ + Phosphate + UDP-N-acetylmuramoyl-L-alanyl-D-gamma-glutamyl-meso-2,6-diaminopimelate-D-alanine | cytosol | - | WP_028668681.1 | -
UDP-N-acetylmuramoyl-L-alanyl-D-gamma-glutamyl-meso-2,6-diaminopimelate-D-alanine L,D-carboxypeptidase | H2O + UDP-N-acetylmuramoyl-L-alanyl-D-gamma-glutamyl-meso-2,6-diaminopimelate-D-alanine -> D-Alanine + UDP-N-acetylmuramoyl-L-alanyl-D-gamma-glutamyl-meso-2,6-diaminopimelate | cytosol | - | WP_028664951.1 or WP_028666904.1 | -
N-Acetyl-D-glucosamine(anhydrous)N-Acetylmuramyl beta -1,4-N-acetylglucosaminidase | N-Acetyl-D-glucosamine(anhydrous)N-Acetylmuramic acid + H2O -> N-Acetyl-D-glucosamine + 1,6-anhydrous-N-Acetylmuramate | cytosol | - | - | -
N-acetylglucosamine kinase | N-Acetyl-D-glucosamine + ATP -> N-Acetyl-D-glucosamine 6-phosphate + ADP + H+ | cytosol | 2.7.1.59 | - | -
1,6-anhydrous-N-Acetylmuramate kinase | 1,6-anhydrous-N-Acetylmuramate + ATP + H2O -> N-acetylmuramate 6-phosphate + ADP + H+ | cytosol | - | WP_028666885.1 | -
N-Acetyl-D-glucosamine(anhydrous)N-Acetylmuramyl-tetrapeptide L,D-carboxypeptidase | N-Acetyl-D-glucosamine(anhydrous)N-Acetylmuramyl-tetrapeptide + H2O -> D-Alanine + N-Acetyl-D-glucosamine(anhydrous)N-Acetylmuramyl-tripeptide | cytosol | - | WP_028664951.1 or WP_028666904.1 | -
N-Acetyl-D-glucosamine(anhydrous)N-Acetylmuramyl-tripeptide amidase | N-Acetyl-D-glucosamine(anhydrous)N-Acetylmuramyl-tripeptide + H2O -> L-alanine-D-glutamate-meso-2,6-diaminoheptanedioate + N-Acetyl-D-glucosamine(anhydrous)N-Acetylmuramic acid | cytosol | - | WP_028668517.1 | -
N-Acetyl-D-glucosamine(anhydrous)N-Acetylmuramyl-tetrapeptide beta -1,4-N-acetylglucosaminidase | N-Acetyl-D-glucosamine(anhydrous)N-Acetylmuramyl-tetrapeptide + H2O -> N-Acetyl-D-glucosamine + 1,6-anhydrous-N-Acetylmuramyl-tetrapeptide | cytosol | - | - | -
Anhydrous-N-Acetylmuramyl-tetrapeptide amidase | 1,6-anhydrous-N-Acetylmuramyl-tetrapeptide + H2O -> L-alanine-D-glutamate-meso-2,6-diaminoheptanedioate-D-alanine + 1,6-anhydrous-N-Acetylmuramate | cytosol | - | WP_028668517.1 | -
Anhydrous-N-Acetylmuramyl-tetrapeptide L,D-carboxypeptidase | 1,6-anhydrous-N-Acetylmuramyl-tetrapeptide + H2O -> D-Alanine + 1,6-anhydrous-N-Acetylmuramyl-tripeptide | cytosol | - | WP_028664951.1 or WP_028666904.1 | -
Anhydrous-N-Acetylmuramyl-tripeptide amidase | 1,6-anhydrous-N-Acetylmuramyl-tripeptide + H2O -> L-alanine-D-glutamate-meso-2,6-diaminoheptanedioate + 1,6-anhydrous-N-Acetylmuramate | cytosol | - | WP_028668517.1 | -
Murein D,D-endopeptidase (murein4px4p) (periplasm) | H2O + Two disacharide linked murein units, tetrapeptide corsslinked tetrapeptide (A2pm->D-ala) (middle of chain) -> Two linked disacharide tetrapeptide murein units (uncrosslinked, middle of chain) | periplasm | - | WP_037327549.1 | -
Murein lytic transglycosylase (murein4p4p) (periplasm) | Two linked disacharide tetrapeptide murein units (uncrosslinked, middle of chain) -> 2 N-Acetyl-D-glucosamine(anhydrous)N-Acetylmuramyl-tetrapeptide | periplasm | - | WP_028668366.1 | -
Murein L,D-endopeptidase (murein5px3p) (periplasm) | H2O + Two disacharide linked murein units, pentapeptide corsslinked tripeptide (A2pm->A2pm) (middle of chain) -> Two linked disacharide pentapeptide and tripeptide murein units (uncrosslinked, middle of chain) | periplasm | - | WP_028663897.1 or WP_028664629.1 or WP_028664714.1 or WP_028665596.1 or WP_028666175.1 or WP_028666913.1 or WP_028668114.1 | -
Murein lytic transglycosylase (murein4p3p) (periplasm) | Two linked disacharide tetrapeptide and tripeptide murein units (uncrosslinked, middle of chain) -> N-Acetyl-D-glucosamine(anhydrous)N-Acetylmuramyl-tripeptide + N-Acetyl-D-glucosamine(anhydrous)N-Acetylmuramyl-tetrapeptide | periplasm | - | WP_028668366.1 | -
GlcNAc-anhMurNAc tripeptide transport in via proton symport (periplasm) | N-Acetyl-D-glucosamine(anhydrous)N-Acetylmuramyl-tripeptide [periplasm] + H+ [periplasm] -> N-Acetyl-D-glucosamine(anhydrous)N-Acetylmuramyl-tripeptide [cytosol] + H+ [cytosol] | several | - | - | -
Murein lytic transglycosylase (murein3p3p) (periplasm) | Two linked disacharide tripeptide murein units (uncrosslinked, middle of chain) -> 2 N-Acetyl-D-glucosamine(anhydrous)N-Acetylmuramyl-tripeptide | periplasm | - | WP_028668366.1 | -

Subsystem: Murein Recycling